Organism: Mycetomoellerius zeteki. Proteins placed by automatic annotation (unreviewed entries).

Sub-pathway: dUMP from dCTP (dUTP route)
Step 2 of 2: dUTP diphosphatase (EC 3.6.1.23). Genes: ALC60_01829 (A0A151XFU0)
  dUTP + H2O = dUMP + diphosphate + H(+) [RHEA:10248]

Pathway: dUMP biosynthesis (pyrimidine metabolism) in Mycetomoellerius zeteki.
